# metal handling

Organism: Chlamydomonas reinhardtii
Source: MapMan bin assignment (MapMan 3, JGI v5.5)

Genes assigned to this bin (1):
- CHLRE_14g616950v5 (uncharacterized protein)

Further genes annotated to more specific terms (16):
CHLRE_04g227400v5 CHLRE_16g685000v5 CHLRE_14g629960v5 CHLRE_03g166050v5 CHLRE_12g546550v5 CHLRE_07g319500v5 CHLRE_09g387800v5 CHLRE_02g082350v5 CHLRE_06g250200v5 CHLRE_09g393150v5 CHLRE_11g467633v5 CHLRE_10g466750v5 CHLRE_12g542850v5 CHLRE_16g685050v5 CHLRE_13g574500v5 CHLRE_16g685100v5

Identifier: 15
Child terms with annotated genes: "metal handling > binding, chelation and storage" (11); "metal handling > binding, chelation and storage;amino acid metabolism (2); "metal handling > binding, chelation and storage;metal handling" (1); metal handling > acquisition (1); metal handling > regulation (1)
